Organism: Mus musculus (translated from human by orthology)
Evidence: text mining, prediction, high-throughput screens or automatic expansion of pathway diagrams; not curated as such by hand

Text-mined or predicted regulation:
Transcription factors without a cited paper, each regulates transcription of [this gene product]: Atf2, Lef1, Sp4, Srf [ReMap, DoRothEA confidence D]; Bcl11a, Bcl3, Jund, Taf7 [ENCODE-proximal]; Cebpa, E2f4, Ets1, Fos, Foxa1, Foxp1, Hnf4a, Runx1, Sox2, Spi1, Tfap2c [PAZAR, DoRothEA confidence D]; Ctcf [ARACNe-GTEx, PAZAR, DoRothEA confidence D]

Target: Larp7
Identifier: Q05CL8
Protein name: La-related protein 7